Organism: Echinicola soli. Proteins placed by automatic annotation (unreviewed entries).

Other members. Genes: FKX85_02235 (A0A514CDM2)

Pathway: L-arabinan degradation (glycan metabolism) in Echinicola soli.
